# Phytohormone action > cytokinin > perception and signal transduction > receptor protein (AHK)

Organism: Oryza sativa ssp. japonica
Source: MapMan bin assignment (PLAZA 5.0)

Genes assigned to this bin (4):
LOC107275680, LOC4333916, LOC4348447, LOC4352167

Identifier: 11.4.2.1
Parent bin: Phytohormone action > cytokinin > perception and signal transduction
